Organism: Clarias magur. Proteins placed by automatic annotation (unreviewed entries).

Sub-pathway: protoheme from protoporphyrin-IX
Step 1 of 1: protoporphyrin ferrochelatase (EC 4.98.1.1). Genes: fech (DAT39_009475, A0A8J4TMH2)
  heme b + 2 H(+) = protoporphyrin IX + Fe(2+) [RHEA:22584]

Pathway: protoheme biosynthesis (porphyrin-containing compound metabolism) in Clarias magur.
